Organism: Vibrio anguillarum. Proteins placed by automatic annotation (unreviewed entries).

Sub-pathway: thiamine diphosphate from thiamine phosphate
Step 1 of 1: thiamine-phosphate kinase (EC 2.7.4.16). Genes: thiL (DYL72_04025, A0A290PPA6)
  thiamine phosphate + ATP = thiamine diphosphate + ADP [RHEA:15913]

Not placed at a step:
Member: tRNA uracil 4-sulfurtransferase (EC 2.8.1.4). Genes: thiI (DYL72_12095, A0A289GAR4)
  [ThiI sulfur-carrier protein]-S-sulfanyl-L-cysteine + a uridine in tRNA + 2 reduced [2Fe-2S]-[ferredoxin] + ATP + H(+) = [ThiI sulfur-carrier protein]-L-cysteine + a 4-thiouridine in tRNA + 2 oxidized [2Fe-2S]-[ferredoxin] + AMP + diphosphate [RHEA:24176]
  [ThiS sulfur-carrier protein]-C-terminal Gly-Gly-AMP + S-sulfanyl-L-cysteinyl-[cysteine desulfurase] + AH2 = [ThiS sulfur-carrier protein]-C-terminal-Gly-aminoethanethioate + L-cysteinyl-[cysteine desulfurase] + A + AMP + 2 H(+) [RHEA:43340]
Member: phosphomethylpyrimidine synthase (EC 4.1.99.17). Genes: thiC (DYL72_07615, A0A289G852)
  5-amino-1-(5-phospho-beta-D-ribosyl)imidazole + S-adenosyl-L-methionine = 4-amino-2-methyl-5-(phosphooxymethyl)pyrimidine + CO + 5'-deoxyadenosine + formate + L-methionine + 3 H(+) [RHEA:24840]
Member: thiazole synthase (EC 2.8.1.10). Genes: thiG (DYL72_07635, A0A289G8H5)
  [ThiS sulfur-carrier protein]-C-terminal-Gly-aminoethanethioate + 2-iminoacetate + 1-deoxy-D-xylulose 5-phosphate = [ThiS sulfur-carrier protein]-C-terminal Gly-Gly + 2-[(2R,5Z)-2-carboxy-4-methylthiazol-5(2H)-ylidene]ethyl phosphate + 2 H2O + H(+) [RHEA:26297]
Other members. Genes: thiD (DYL72_11360, A0A289G8A7)

Pathway: thiamine diphosphate biosynthesis (cofactor biosynthesis) in Vibrio anguillarum.
